Pathway: neuropeptide Y metabolic pathway
Species: Canis lupus familiaris
Database: Rat Genome Database Pathway Ontology annotations
Description: Those metabolic reactions involved in the synthesis, utilization and/or degradation of neuropeptide Y.
Identifier: PW:0000448
Parent terms: is a peptide neurotransmitter metabolic pathway
Evidence codes: ISO sequence orthology

Genes annotated directly (1):
- NPY (neuropeptide Y): ISO PMID:16046456
